L-proline degradation into L-glutamate in Myotis brandtii

Class: Amino-acid degradation. Proteins placed by automatic annotation (unreviewed entries).

Sub-pathway: L-glutamate from L-proline
Step 2 of 2: L-glutamate gamma-semialdehyde dehydrogenase (EC 1.2.1.88). Genes: D623_10009020 (S7Q488)
  L-glutamate 5-semialdehyde + NAD(+) + H2O = L-glutamate + NADH + 2 H(+) [RHEA:30235]
